# Meiosis - yeast - Agaricus bisporus var. burnettii JB137-S8
KEGG pathway abp04113
Organism: Agaricus bisporus var. burnettii JB137-S8 (Eukaryotes > Fungi > Basidiomycetes > Agaricomycetes)
Genes are placed on KEGG's reference pathway by orthology. The organism may not use every step.
Class: Cellular Processes > Cell growth and death

[Interactions and regulation (reference wiring, genes placed by orthology)]
- D-Glucose is linked to AGABI1DRAFT_102615 group (AGABI1DRAFT_102615, AGABI1DRAFT_116493, AGABI1DRAFT_123478, AGABI1DRAFT_132402, AGABI1DRAFT_36876) (relation type not given).
- AGABI1DRAFT_102615 group activates AGABI1DRAFT_80141.
- AGABI1DRAFT_121109/AGABI1DRAFT_81209 activates AGABI1DRAFT_80141.
- AGABI1DRAFT_52691 indirectly inhibits AGABI1DRAFT_56372 by phosphorylation.
- AGABI1DRAFT_56372 inhibits AGABI1DRAFT_114985/AGABI1DRAFT_63359 by phosphorylation.
- AGABI1DRAFT_40267 binds AGABI1DRAFT_129999.
- The complex of AGABI1DRAFT_110183 + AGABI1DRAFT_109561 inhibits the complex of AGABI1DRAFT_80534 group (AGABI1DRAFT_80534, AGABI1DRAFT_108611, AGABI1DRAFT_111570, AGABI1DRAFT_124189, AGABI1DRAFT_118153, AGABI1DRAFT_61147, AGABI1DRAFT_71722, AGABI1DRAFT_100625, AGABI1DRAFT_44030) + AGABI1DRAFT_115993/AGABI1DRAFT_46517/AGABI1DRAFT_64573.
- AGABI1DRAFT_80074 inhibits the complex of AGABI1DRAFT_64498 + AGABI1DRAFT_36117 + AGABI1DRAFT_124216 + AGABI1DRAFT_129582 and AGABI1DRAFT_113470.
- AGABI1DRAFT_113470 indirectly activates AGABI1DRAFT_114985/AGABI1DRAFT_63359.
- AGABI1DRAFT_80074 inhibits the complex of AGABI1DRAFT_64498 + AGABI1DRAFT_36117 + AGABI1DRAFT_124216 + AGABI1DRAFT_129582.
- AGABI1DRAFT_84160 inhibits Rim15 by phosphorylation.
- AGABI1DRAFT_114985/AGABI1DRAFT_63359 activates AGABI1DRAFT_123438 by phosphorylation.
- AGABI1DRAFT_123438 binds AGABI1DRAFT_52962 group (AGABI1DRAFT_52962, AGABI1DRAFT_122655, AGABI1DRAFT_9633, AGABI1DRAFT_106352, AGABI1DRAFT_80411).
- AGABI1DRAFT_52962 group binds AGABI1DRAFT_66109 group (AGABI1DRAFT_66109, AGABI1DRAFT_68358, AGABI1DRAFT_60705, AGABI1DRAFT_56317, AGABI1DRAFT_66172, AGABI1DRAFT_39610).
- The complex of AGABI1DRAFT_53167 + AGABI1DRAFT_110479/AGABI1DRAFT_114427 indirectly activates AGABI1DRAFT_124216.
- AGABI1DRAFT_53268 binds AGABI1DRAFT_66109 group.
- AGABI1DRAFT_72476 activates AGABI1DRAFT_66109 group by phosphorylation.

[Genes]
- AGABI1DRAFT_126075 (AGABI1DRAFT126075): hypothetical protein [K07203; EC 2.7.11.1]
- AGABI1DRAFT_35543 (AGABI1DRAFT35543): hypothetical protein [K07203; EC 2.7.11.1]
- AGABI1DRAFT_114985 (AGABI1DRAFT114985): hypothetical protein [K04563; EC 2.7.11.22]
- AGABI1DRAFT_63359 (AGABI1DRAFT63359): hypothetical protein [K04563; EC 2.7.11.22]
- AGABI1DRAFT_52117 (AGABI1DRAFT52117): hypothetical protein [K08139]
- AGABI1DRAFT_66269 (AGABI1DRAFT66269): hypothetical protein [K08139]
- AGABI1DRAFT_88464 (AGABI1DRAFT88464): hypothetical protein [K08139]
- AGABI1DRAFT_90109 (AGABI1DRAFT90109): hypothetical protein [K08139]
- AGABI1DRAFT_67752 (AGABI1DRAFT67752): hypothetical protein [K12761; EC 2.7.11.1]
- AGABI1DRAFT_102615 (AGABI1DRAFT102615): hypothetical protein [K04630]
- AGABI1DRAFT_116493 (AGABI1DRAFT116493): hypothetical protein [K04630]
- AGABI1DRAFT_123478 (AGABI1DRAFT123478): hypothetical protein [K04630]
- AGABI1DRAFT_132402 (AGABI1DRAFT132402): hypothetical protein [K04630]
- AGABI1DRAFT_36876 (AGABI1DRAFT36876): hypothetical protein [K04630]
- AGABI1DRAFT_121109 (AGABI1DRAFT121109): hypothetical protein [K07827]
- AGABI1DRAFT_81209 (AGABI1DRAFT81209): hypothetical protein [K07827]
- AGABI1DRAFT_80141 (AGABI1DRAFT80141): hypothetical protein [K01768; EC 4.6.1.1]
- AGABI1DRAFT_84160 (AGABI1DRAFT84160): hypothetical protein [K04345; EC 2.7.11.11]
- AGABI1DRAFT_123438 (AGABI1DRAFT123438): hypothetical protein [K02213]
- AGABI1DRAFT_52962 (AGABI1DRAFT52962): hypothetical protein [K02603]
- AGABI1DRAFT_122655 (AGABI1DRAFT122655): hypothetical protein [K02604]
- AGABI1DRAFT_9633 (AGABI1DRAFT9633): hypothetical protein [K02605]
- AGABI1DRAFT_106352 (AGABI1DRAFT106352): hypothetical protein [K02606]
- AGABI1DRAFT_80411 (AGABI1DRAFT80411): hypothetical protein [K02607]
- AGABI1DRAFT_56317 (AGABI1DRAFT56317): hypothetical protein [K02540; EC 5.6.2.3]
- AGABI1DRAFT_66172 (AGABI1DRAFT66172): hypothetical protein [K02541; EC 5.6.2.3]
- AGABI1DRAFT_60705 (AGABI1DRAFT60705): hypothetical protein [K02212; EC 5.6.2.3]
- AGABI1DRAFT_66109 (AGABI1DRAFT66109): hypothetical protein [K02209; EC 5.6.2.3]
- AGABI1DRAFT_39610 (AGABI1DRAFT39610): hypothetical protein [K02542; EC 5.6.2.3]
- AGABI1DRAFT_68358 (AGABI1DRAFT68358): hypothetical protein [K02210; EC 5.6.2.3]
- AGABI1DRAFT_53268 (AGABI1DRAFT53268): hypothetical protein [K06628]
- AGABI1DRAFT_72476 (AGABI1DRAFT72476): hypothetical protein [K02214; EC 2.7.11.1]
- Rim15 (AGABI1DRAFT128068): RIM15 response regulator receiver protein [K12767; EC 2.7.11.36]
- AGABI1DRAFT_79675 (AGABI1DRAFT79675): hypothetical protein [K10878]
- AGABI1DRAFT_113470 (AGABI1DRAFT113470): hypothetical protein [K06639; EC 3.1.3.16, 3.1.3.48]
- AGABI1DRAFT_117366 (AGABI1DRAFT117366): hypothetical protein [K06269; EC 3.1.3.16]
- AGABI1DRAFT_86604 (AGABI1DRAFT86604): hypothetical protein [K06269; EC 3.1.3.16]
- AGABI1DRAFT_52691 (AGABI1DRAFT52691): hypothetical protein [K12778]
- AGABI1DRAFT_56372 (AGABI1DRAFT56372): hypothetical protein [K03114; EC 2.7.11.1]
- AGABI1DRAFT_40267 (AGABI1DRAFT40267): hypothetical protein [K02830; EC 3.1.11.2]
- AGABI1DRAFT_129999 (AGABI1DRAFT129999): hypothetical protein [K06662]
- AGABI1DRAFT_37595 (AGABI1DRAFT37595): hypothetical protein [K02831; EC 2.7.11.-]
- AGABI1DRAFT_122426 (AGABI1DRAFT122426): hypothetical protein [K02216; EC 2.7.11.1]
- AGABI1DRAFT_132921 (AGABI1DRAFT132921): hypothetical protein [K02216; EC 2.7.11.1]
- AGABI1DRAFT_80074 (AGABI1DRAFT80074): hypothetical protein [K02365; EC 3.4.22.49]
- AGABI1DRAFT_36117 (AGABI1DRAFT36117): hypothetical protein [K06636]
- AGABI1DRAFT_64498 (AGABI1DRAFT64498): hypothetical protein [K06669]
- AGABI1DRAFT_124216 (AGABI1DRAFT124216): hypothetical protein [K12780]
- AGABI1DRAFT_129582 (AGABI1DRAFT129582): hypothetical protein [K06671]
- AGABI1DRAFT_110183 (AGABI1DRAFT110183): hypothetical protein [K02537]
- AGABI1DRAFT_109561 (AGABI1DRAFT109561): hypothetical protein [K06679]
- AGABI1DRAFT_80534 (AGABI1DRAFT80534): hypothetical protein [K03348]
- AGABI1DRAFT_108611 (AGABI1DRAFT108611): hypothetical protein [K03349]
- AGABI1DRAFT_111570 (AGABI1DRAFT111570): hypothetical protein [K03350]
- AGABI1DRAFT_124189 (AGABI1DRAFT124189): hypothetical protein [K03351]
- AGABI1DRAFT_118153 (AGABI1DRAFT118153): hypothetical protein [K03352]
- AGABI1DRAFT_61147 (AGABI1DRAFT61147): hypothetical protein [K03353]
- AGABI1DRAFT_71722 (AGABI1DRAFT71722): hypothetical protein [K03355]
- AGABI1DRAFT_100625 (AGABI1DRAFT100625): hypothetical protein [K03357]
- AGABI1DRAFT_44030 (AGABI1DRAFT44030): hypothetical protein [K03358]
- AGABI1DRAFT_115993 (AGABI1DRAFT115993): hypothetical protein [K03363]
- AGABI1DRAFT_46517 (AGABI1DRAFT46517): hypothetical protein [K03363]
- AGABI1DRAFT_64573 (AGABI1DRAFT64573): hypothetical protein [K03363]
- AGABI1DRAFT_75445 (AGABI1DRAFT75445): hypothetical protein [K02178; EC 2.7.11.1]
- AGABI1DRAFT_53167 (AGABI1DRAFT53167): hypothetical protein [K11584]
- AGABI1DRAFT_114427 (AGABI1DRAFT114427): hypothetical protein [K04382; EC 3.1.3.16]
- AGABI1DRAFT_110479 (AGABI1DRAFT110479): hypothetical protein [K03456]
